Protein biosynthesis > organelle machinery > plastidial ribosome > small ribosomal subunit proteome > component psRPS13 or mtRPS13
Prasinoderma coloniale, MapMan bin assignment (PLAZA 5.0)

Identifier: 17.7.2.2.13
Parent bin: Protein biosynthesis > organelle machinery > plastidial ribosome > small ribosomal subunit proteome

Genes assigned to this bin (1):
- PRCOL_00004293
